L-proline biosynthesis in Roseovarius faecimaris

Class: Amino-acid biosynthesis. Proteins placed by automatic annotation (unreviewed entries).

Sub-pathway: L-glutamate 5-semialdehyde from L-glutamate
Step 1 of 2: glutamate 5-kinase (EC 2.7.2.11). Genes: proB (EI983_09710, A0A6I6J189)
  L-glutamate + ATP = L-glutamyl 5-phosphate + ADP [RHEA:14877]
Step 2 of 2: glutamate-5-semialdehyde dehydrogenase (EC 1.2.1.41). Genes: proA (EI983_09705, A0A6I6ISP8)
  L-glutamate 5-semialdehyde + phosphate + NADP(+) = L-glutamyl 5-phosphate + NADPH + H(+) [RHEA:19541]

Sub-pathway: L-proline from L-glutamate 5-semialdehyde
Step 1 of 1: pyrroline-5-carboxylate reductase (EC 1.5.1.2). Genes: proC (EI983_03615, A0A6I6IQC1)
  L-proline + NADP(+) = (S)-1-pyrroline-5-carboxylate + NADPH + 2 H(+) [RHEA:14109]
  L-proline + NAD(+) = (S)-1-pyrroline-5-carboxylate + NADH + 2 H(+) [RHEA:14105]
